Organism: Pocillopora damicornis. Proteins placed by automatic annotation (unreviewed entries).

Sub-pathway: CDP-diacylglycerol from sn-glycerol 3-phosphate
Step 3 of 3: phosphatidate cytidylyltransferase (EC 2.7.7.41). Genes: pdam_00005082 (A0A3M6T6K9), pdam_00013013 (A0A3M6U5K9)
  a 1,2-diacyl-sn-glycero-3-phosphate + CTP + H(+) = a CDP-1,2-diacyl-sn-glycerol + diphosphate [RHEA:16229]

Pathway: CDP-diacylglycerol biosynthesis (phospholipid metabolism) in Pocillopora damicornis.
